Tetrahydrofolylpolyglutamate biosynthesis in Hansenula ciferrii

Class: Cofactor biosynthesis. Proteins placed by automatic annotation (unreviewed entries).

Member: tetrahydrofolate synthase (EC 6.3.2.17). Genes: MET7 (BN7_2493, K0KL81)
  (6S)-5,6,7,8-tetrahydrofolyl-(gamma-L-Glu)(n) + L-glutamate + ATP = (6S)-5,6,7,8-tetrahydrofolyl-(gamma-L-Glu)(n+1) + ADP + phosphate + H(+) [RHEA:10580]
Member: dihydrofolate synthase (EC 6.3.2.12). Genes: FOL3 (BN7_679, K0KG06)
  7,8-dihydropteroate + L-glutamate + ATP = 7,8-dihydrofolate + ADP + phosphate + H(+) [RHEA:23584]
